Peptidoglycan biosynthesis in Phocicoccus schoeneichii

Class: Cell wall biogenesis. Proteins placed by automatic annotation (unreviewed entries).

Member: D-alanine--D-alanine ligase (EC 6.3.2.4). Genes: ddlA_2 (JEOSCH030_01649, A0A6V7RMI7)
  2 D-alanine + ATP = D-alanyl-D-alanine + ADP + phosphate + H(+) [RHEA:11224]
Member: UDP-N-acetylmuramate dehydrogenase (EC 1.3.1.98). Genes: murB (JEOSCH030_00348, A0A6V7R5H4)
  UDP-N-acetyl-alpha-D-muramate + NADP(+) = UDP-N-acetyl-3-O-(1-carboxyvinyl)-alpha-D-glucosamine + NADPH + H(+) [RHEA:12248]
Member: glutamate racemase (EC 5.1.1.3). Genes: murI (JEOSCH030_01389, A0A6V7RJA6)
  L-glutamate = D-glutamate [RHEA:12813]
Member: UDP-N-acetylmuramoyl-L-alanine--D-glutamate ligase (EC 6.3.2.9). Genes: murD_2 (JEOSCH030_00933, A0A6V7RFD4)
  UDP-N-acetyl-alpha-D-muramoyl-L-alanine + D-glutamate + ATP = UDP-N-acetyl-alpha-D-muramoyl-L-alanyl-D-glutamate + ADP + phosphate + H(+) [RHEA:16429]
Member: UDP-N-acetylglucosamine 1-carboxyvinyltransferase (EC 2.5.1.7). Genes: murAA (JEOSCH030_00183, A0A6V7R488), murA2 (JEOSCH030_00216, A0A6V7R560)
  phosphoenolpyruvate + UDP-N-acetyl-alpha-D-glucosamine = UDP-N-acetyl-3-O-(1-carboxyvinyl)-alpha-D-glucosamine + phosphate [RHEA:18681]
Member: UDP-N-acetylmuramate--L-alanine ligase (EC 6.3.2.8). Genes: murC (JEOSCH030_01472, A0A6V7RJB3)
  UDP-N-acetyl-alpha-D-muramate + L-alanine + ATP = UDP-N-acetyl-alpha-D-muramoyl-L-alanine + ADP + phosphate + H(+) [RHEA:23372]
Member: UDP-N-acetylmuramoyl-tripeptide--D-alanyl-D-alanine ligase (EC 6.3.2.10). Genes: murF (JEOSCH030_00174, A0A6V7R454)
  D-alanyl-D-alanine + UDP-N-acetyl-alpha-D-muramoyl-L-alanyl-gamma-D-glutamyl-meso-2,6-diaminopimelate + ATP = UDP-N-acetyl-alpha-D-muramoyl-L-alanyl-gamma-D-glutamyl-meso-2,6-diaminopimeloyl-D-alanyl-D-alanine + ADP + phosphate + H(+) [RHEA:28374]
Member: phospho-N-acetylmuramoyl-pentapeptide-transferase (EC 2.7.8.13). Genes: mraY (JEOSCH030_00932, A0A6V7RFS7)
  UDP-N-acetyl-alpha-D-muramoyl-L-alanyl-gamma-D-glutamyl-meso-2,6-diaminopimeloyl-D-alanyl-D-alanine + di-trans,octa-cis-undecaprenyl phosphate = di-trans,octa-cis-undecaprenyl diphospho-N-acetyl-alpha-D-muramoyl-L-alanyl-D-glutamyl-meso-2,6-diaminopimeloyl-D-alanyl-D-alanine + UMP [RHEA:28386]
Member: undecaprenyldiphospho-muramoylpentapeptide beta-N-acetylglucosaminyltransferase (EC 2.4.1.227). Genes: murG (JEOSCH030_01329, A0A6V7RIR3)
  di-trans,octa-cis-undecaprenyl diphospho-N-acetyl-alpha-D-muramoyl-L-alanyl-D-glutamyl-meso-2,6-diaminopimeloyl-D-alanyl-D-alanine + UDP-N-acetyl-alpha-D-glucosamine = di-trans,octa-cis-undecaprenyl diphospho-[N-acetyl-alpha-D-glucosaminyl-(1->4)]-N-acetyl-alpha-D-muramoyl-L-alanyl-D-glutamyl-meso-2,6-diaminopimeloyl-D-alanyl-D-alanine + UDP + H(+) [RHEA:31227]
Member: lipid II isoglutaminyl synthase (glutamine-hydrolyzing) (EC 6.3.5.13). Genes: murD_1 (JEOSCH030_00057, A0A6V7R007)
  beta-D-GlcNAc-(1->4)-Mur2Ac(oyl-L-Ala-gamma-D-Glu-L-Lys-D-Ala-D-Ala)-di-trans,octa-cis-undecaprenyl diphosphate + L-glutamine + ATP + H2O = beta-D-GlcNAc-(1->4)-Mur2Ac(oyl-L-Ala-D-isoglutaminyl-L-Lys-D-Ala-D-Ala)-di-trans,octa-cis-undecaprenyl diphosphate + L-glutamate + ADP + phosphate + H(+) [RHEA:57928]
  beta-D-GlcNAc-(1->4)-Mur2Ac(oyl-L-Ala-gamma-D-O-P-Glu-L-Lys-D-Ala-D-Ala)-di-trans,octa-cis-undecaprenyl diphosphate + NH4(+) = beta-D-GlcNAc-(1->4)-Mur2Ac(oyl-L-Ala-D-isoglutaminyl-L-Lys-D-Ala-D-Ala)-di-trans,octa-cis-undecaprenyl diphosphate + phosphate + H(+) [RHEA:57932]
  beta-D-GlcNAc-(1->4)-Mur2Ac(oyl-L-Ala-gamma-D-Glu-L-Lys-D-Ala-D-Ala)-di-trans,octa-cis-undecaprenyl diphosphate + ATP = beta-D-GlcNAc-(1->4)-Mur2Ac(oyl-L-Ala-gamma-D-O-P-Glu-L-Lys-D-Ala-D-Ala)-di-trans,octa-cis-undecaprenyl diphosphate + ADP [RHEA:59488]
Other members. Genes: murE (JEOSCH030_00511, A0A6V7R827)
